# Fructose and mannose metabolism - Desulforapulum autotrophicum
KEGG pathway dat00051
Organism: Desulforapulum autotrophicum (Prokaryotes > Bacteria > Thermodesulfobacteriota > Desulforapulum)
Derived from the reference map by orthology, which does not show that the pathway is active here.
Class: Metabolism > Carbohydrate metabolism

GDP-Man biosynthesis, Man => GDP-Man (module M01015, partly present)
(1) D-Mannose => D-Mannose 6-phosphate. Reaction R01326. No gene is listed for this step.
(2) D-Mannose 6-phosphate <=> D-Mannose 1-phosphate (R01818, EC 5.4.2.8). Catalysed by phosphomannomutase / phosphoglucomutase: algC (HRM2_40580).
(3) D-Mannose 1-phosphate => GDP-mannose. GTP + D-Mannose 1-phosphate <=> Diphosphate + GDP-mannose (R00885, EC 2.7.7.13). Catalysed by mannose-1-phosphate guanylyltransferase: manC (HRM2_24630).

Further reactions
* D-Fructose => D-Fructose 6-phosphate. ATP + D-Fructose <=> ADP + D-Fructose 6-phosphate (R00760, EC 2.7.1.4). Catalysed by fructokinase: pfkB2 (HRM2_24270).
* D-Fructose 6-phosphate => D-Fructose 1,6-bisphosphate. ATP + D-Fructose 6-phosphate <=> ADP + D-Fructose 1,6-bisphosphate (R00756, EC 2.7.1.11). Catalysed by 6-phosphofructokinase 1: HRM2_22130; 6-phosphofructokinase 2: pfkB1 (HRM2_08650); ATP-dependent phosphofructokinase / diphosphate-dependent phosphofructokinase: pfkA2 (HRM2_38050).
* D-Fructose 1,6-bisphosphate => D-Fructose 6-phosphate. D-Fructose 1,6-bisphosphate + H2O <=> D-Fructose 6-phosphate + Orthophosphate (R00762, EC 3.1.3.11). Catalysed by fructose-1,6-bisphosphatase II: glpX (HRM2_21890); fructose-1,6-bisphosphatase III: fbp1 (HRM2_08610).
* D-Fructose 6-phosphate <=> D-Fructose 1,6-bisphosphate. Diphosphate + D-Fructose 6-phosphate <=> Orthophosphate + D-Fructose 1,6-bisphosphate (R00764, EC 2.7.1.90). Catalysed by diphosphate-dependent phosphofructokinase: pfp (HRM2_28010); ATP-dependent phosphofructokinase / diphosphate-dependent phosphofructokinase: pfkA2.
* D-Fructose 1,6-bisphosphate <=> D-Glyceraldehyde 3-phosphate. D-Fructose 1,6-bisphosphate <=> Glycerone phosphate + D-Glyceraldehyde 3-phosphate (R01068, EC 4.1.2.13). Catalysed by fructose-bisphosphate aldolase, class I: fba1 (HRM2_07620); fructose-bisphosphate aldolase, class II: fba2 (HRM2_08640), HRM2_35690.
* D-Glyceraldehyde 3-phosphate <=> Glycerone phosphate (R01015, EC 5.3.1.1). Catalysed by triosephosphate isomerase (TIM): tpi (HRM2_27930).
* D-Fructose 1-phosphate <=> Glycerone phosphate + D-Glyceraldehyde (R02568, EC 4.1.2.13). Catalysed by fructose-bisphosphate aldolase, class I: fba1; fructose-bisphosphate aldolase, class II: fba2, HRM2_35690.
* D-Mannose => D-Mannose 6-phosphate. Protein N(pi)-phospho-L-histidine + D-Mannose <=> Protein histidine + D-Mannose 6-phosphate (R02630, EC 2.7.1.191). Catalysed by mannose PTS system EIIA component: manX (HRM2_27910).
* Sorbitol 6-phosphate <=> Sorbose 1-phosphate. Sorbitol 6-phosphate + NADP+ <=> Sorbose 1-phosphate + NADPH + H+ (R03234, EC 1.1.1.-). Catalysed by L-sorbose 1-phosphate reductase: HRM2_08660.
* L-Fuculose 1-phosphate => (S)-Lactaldehyde + Glycerone phosphate. L-Fuculose 1-phosphate <=> Glycerone phosphate + (S)-Lactaldehyde (R02262, EC 4.1.2.17). Catalysed by L-fuculose-phosphate aldolase: fucA (HRM2_13630).
* D-Allose 6-phosphate <=> D-Allulose 6-phosphate (R09030, EC 5.3.1.6). Catalysed by ribose 5-phosphate isomerase B: rpiB (HRM2_31310).
* Mannitol => D-Mannitol 1-phosphate. Protein N(pi)-phospho-L-histidine + Mannitol <=> Protein histidine + D-Mannitol 1-phosphate (R02704, EC 2.7.1.197). Catalysed by mannitol PTS system EIICBA or EIICB component: mtp (HRM2_08670).

Compounds on the reference map, across all species
D-Fructose 6-phosphate; D-Fructose; GDP-mannose; Glycerone phosphate; D-Glyceraldehyde 3-phosphate; D-Mannose; (S)-Lactate; L-Sorbose; alpha-D-Glucose; D-Mannose 6-phosphate; GDP-L-fucose; D-Fructose 1,6-bisphosphate; Mannitol; (S)-Lactaldehyde; Mannan; L-Rhamnose; D-Glyceraldehyde; D-Mannose 1-phosphate; D-Mannitol 1-phosphate; beta-D-Fructose 2,6-bisphosphate; D-Sorbitol; L-Rhamnulose; GDP-D-mannuronate; L-Fucose; D-Fructose 1-phosphate; Sorbitol 6-phosphate; L-Fuculose 1-phosphate; L-Rhamnulose 1-phosphate; GDP-4-dehydro-6-deoxy-D-mannose; Fructan; D-Allose; L-Fuconate; L-Fuculose; (Alginate)n; L-Rhamnonate; L-Rhamnofuranose; 1,4-beta-D-Mannan; Sorbose 1-phosphate; D-Allose 6-phosphate; GDP-6-deoxy-D-talose; L-Fucose 1-phosphate; L-Rhamnono-1,4-lactone; GDP-6-deoxy-D-mannose; beta-D-Fructose 2-phosphate; 2-Dehydro-3-deoxy-L-fuconate; 2-Dehydro-3-deoxy-L-rhamnonate; (beta-D-Mannuronate)n; Oligouronide with 4-deoxy-alpha-L-erythro-hex-4-enopyranuronosyl group; ADP-mannose; 2-(alpha-D-Mannosyl)-3-phosphoglycerate; 2-O-(alpha-D-Mannosyl)-D-glycerate; L-Fucono-1,5-lactone; D-Allulose 6-phosphate; 2,4-Diketo-3-deoxy-L-fuconate; beta-L-Fucopyranose

Related pathways
* Glycolysis / Gluconeogenesis; Galactose metabolism; Ascorbate and aldarate metabolism; Amino sugar and nucleotide sugar metabolism; Pyruvate metabolism
